Phytohormone action > ethylene > perception and signal transduction
Salvia bowleyana, MapMan bin assignment (PLAZA 5.0)

Identifier: 11.5.2
Parent bin: Phytohormone action > ethylene
Child terms with annotated genes: Phytohormone action > ethylene > perception and signal transduction > receptor protein (ETR/ERS) (4); Phytohormone action > ethylene > perception and signal transduction > receptor regulatory factor (RTE/RTH) (1); Phytohormone action > ethylene > perception and signal transduction > receptor regulatory factor (TRP1) (1); Phytohormone action > ethylene > perception and signal transduction > signal transducer (EIN2) (2); Phytohormone action > ethylene > perception and signal transduction > EIN2-stabilizing factor (MHZ3) (1); Phytohormone action > ethylene > perception and signal transduction > signal transducer (EIN3/EIL) (4); Phytohormone action > ethylene > perception and signal transduction > EIN3-substrate-adaptor of SCF ubiquitin protein ligase complex (EBF) (3)

Phytohormone action > ethylene > perception and signal transduction > receptor protein (ETR/ERS) (4):
SalBow3G1748, SalBow2G3630, SalBow6G0187, SalBow4G0048

Phytohormone action > ethylene > perception and signal transduction > receptor regulatory factor (RTE/RTH) (1):
- SalBow1G8076

Phytohormone action > ethylene > perception and signal transduction > receptor regulatory factor (TRP1) (1):
SalBow6G3589

Phytohormone action > ethylene > perception and signal transduction > signal transducer (EIN2) (2):
SalBow3G2504, SalBow3G3339

Phytohormone action > ethylene > perception and signal transduction > EIN2-stabilizing factor (MHZ3) (1):
SalBow5G1122

Phytohormone action > ethylene > perception and signal transduction > signal transducer (EIN3/EIL) (4):
- SalBow6G1804
- SalBow2G2435
- SalBow3G0451
- SalBow8G5576

Phytohormone action > ethylene > perception and signal transduction > EIN3-substrate-adaptor of SCF ubiquitin protein ligase complex (EBF) (3):
- SalBow1G1669
- SalBow1G8562
- SalBow4G3064
